# Platelet activation - Antechinus flavipes (yellow-footed antechinus)
KEGG pathway afz04611
Organism: Antechinus flavipes (yellow-footed antechinus) (Eukaryotes > Animals > Mammals > other Metatheria)
Genes are placed on KEGG's reference pathway by orthology. The organism may not use every step.
Class: Organismal Systems > Immune system

## Interactions and regulation (reference wiring, genes placed by orthology)
* Key: -> activation, -| inhibition, => induced expression, =| repressed expression, --- binding, -+- dissociation, ..> indirect effect, -/- lost interaction, ... state change.
* Thromboxane A2 -> TBXA2R
* TBXA2R -> GNA13; 127541331 [GNAQ]
* GNA13 -> ARHGEF1
* ARHGEF1 -> RHOA/127541249 [RHOA]/127549354 [RHOA]
* RHOA/127541249 [RHOA]/127549354 [RHOA] -> ROCK1/ROCK2
* ROCK1/ROCK2 -> PPP1CA group (PPP1CA, PPP1CC, PPP1CB, PPP1R12A) (phosphorylation)
* PPP1CA group -> 127543987 [MYL12]/127543988 [MYL12] (dephosphorylation)
* 127541331 [GNAQ] -> PLCB3 group (PLCB3, PLCB4, PLCB1, PLCB2)
* PLCB3 group -> D-myo-Inositol 1,4,5-trisphosphate; Diacylglycerol
* D-myo-Inositol 1,4,5-trisphosphate -> ITPR1/ITPR2/ITPR3
* Diacylglycerol -> PRKCZ/PRKCI; RASGRP1/RASGRP2
* RASGRP1/RASGRP2 -> RAP1A/RAP1B/127541432 [RAP1B]
* RASGRP1/RASGRP2 -> PLA2G4B group (PLA2G4B, PLA2G4D, PLA2G4E, PLA2G4F, PLA2G4C, PLA2G4A) (indirect effect)
* RAP1A/RAP1B/127541432 [RAP1B] -> APBB1IP
* PLA2G4B group -> Arachidonate
* PRKCZ/PRKCI -> RAP1A/RAP1B/127541432 [RAP1B]
* F2 -> F2R/F2RL3
* F2R/F2RL3 -> GNA13; 127541331 [GNAQ]
* STIM1 -> ORAI1 (indirect effect)
* ADP -> P2RY1; P2RY12
* P2RY1 -> 127541331 [GNAQ]
* P2RY12 -> GNAI1/GNAI2/GNAI3
* GNAI1/GNAI2/GNAI3 -> PIK3CG/PIK3R5
* GNAI1/GNAI2/GNAI3 -| ADCY1 group (ADCY1, ADCY2, ADCY3, ADCY4, ADCY5, ADCY6, ADCY7, ADCY8, ADCY9)
* ADCY1 group -> 3',5'-Cyclic AMP
* 3',5'-Cyclic AMP -| ITPR1/ITPR2/ITPR3
* 3',5'-Cyclic AMP -> PRKACA group (PRKACA, PRKACB, 127543087 [PKA], 127548938 [PKA])
* PRKACA group -> VASP (phosphorylation)
* VASP -> ACTG1 group (ACTG1, ACTB, 127540814 [ACTB_G1], 127542395 [ACTB_G1], 127547611 [ACTB_G1], 127551984 [ACTB_G1])
* ACTG1 group -> ITGA2B/ITGB3
* ITGA2B/ITGB3 -> GNA13
* ITGA2B/ITGB3 --- FGA/FGB/FGG
* GNA13 -> SRC
* SRC -> ARHGAP35 (phosphorylation)
* ARHGAP35 -| RHOA/127541249 [RHOA]/127549354 [RHOA]
* Calcium cation -> MYLK4 group (MYLK4, MYLK2, MYLK3, MYLK); RASGRP1/RASGRP2
* MYLK4 group -> 127543987 [MYL12]/127543988 [MYL12] (phosphorylation)
* FERMT3 -> ITGA2B/ITGB3
* COL1A2/COL1A1/COL3A1 -> 127558234 [GP6]; ITGA2/ITGB1
* 127558234 [GP6] --- LYN; FYN; FCER1G
* FCER1G --- SYK
* FCER1G -> PIK3CA group (PIK3CA, PIK3CB, PIK3CD, PIK3R2, PIK3R1, PIK3R3)
* PIK3CA group -> the complex of LCP2 + BTK + PLCG2; AKT1/AKT2/AKT3 (indirect effect)
* AKT1/AKT2/AKT3 -> NOS3 (phosphorylation)
* NOS3 -> Nitric oxide
* Nitric oxide -> GUCY1B1
* GUCY1B1 -> 3',5'-Cyclic GMP
* 3',5'-Cyclic GMP -> PRKG1/PRKG2
* PRKG1/PRKG2 -> MAPK11 group (MAPK11, MAPK12, MAPK13, MAPK14)
* MAPK11 group -> MAPK1/MAPK3
* MAPK1/MAPK3 -> PLA2G4B group (indirect effect)
* FYN -> FCER1G (phosphorylation)
* LYN -> FCER1G (phosphorylation)
* ITGA2/ITGB1 -> PIK3CA group
* Prostaglandin I2 -> PTGIR
* PTGIR -> GNAS
* GNAS -> ADCY1 group
* Phosphatidylinositol-3,4,5-trisphosphate -> RASGRP1/RASGRP2; AKT1/AKT2/AKT3
* SYK -> PLCG2
* PLCG2 -> D-myo-Inositol 1,4,5-trisphosphate; Diacylglycerol
* ADAMTS13 -| VWF
* VWF -> the complex of GP1BA + GP1BB + GP9
* the complex of GP1BA + GP1BB + GP9 --- LYN
* the complex of GP1BA + GP1BB + GP9 -> PIK3CA group
* PTGS1 -> Prostaglandin H2; Prostaglandin G2
* TBXAS1 -> Thromboxane A2

## Genes
* PTGS1 (127550549): prostaglandin-endoperoxide synthase 1 [K00509; EC 1.14.99.1]
* MYLK4 (127544245): myosin light chain kinase family member 4 isoform X1 [K00907; EC 2.7.11.18]
* MYLK2 (127550441): myosin light chain kinase 2, skeletal/cardiac muscle isoform X1 [K00907; EC 2.7.11.18]
* MYLK3 (127550671): LOW QUALITY PROTEIN: myosin light chain kinase 3 [K00907; EC 2.7.11.18]
* MYLK (127554153): myosin light chain kinase, smooth muscle isoform X1 [K00907; EC 2.7.11.18]
* PIK3CA (127552891): phosphatidylinositol 4,5-bisphosphate 3-kinase catalytic subunit alpha isoform isoform X1 [K00922; EC 2.7.1.153]
* PIK3CB (127554245): phosphatidylinositol 4,5-bisphosphate 3-kinase catalytic subunit beta isoform [K00922; EC 2.7.1.153]
* PIK3CD (127555896): phosphatidylinositol 4,5-bisphosphate 3-kinase catalytic subunit delta isoform [K00922; EC 2.7.1.153]
* F2 (127540431): coagulation factor II (thrombin) [K01313; EC 3.4.21.5]
* TBXAS1 (127539357): thromboxane-A synthase [K01832; EC 5.3.99.5]
* PIK3R2 (127545225): phosphatidylinositol 3-kinase regulatory subunit beta [K02649]
* PIK3R1 (127558297): phosphatidylinositol 3-kinase regulatory subunit alpha isoform X1 [K02649]
* PIK3R3 (127563398): phosphatidylinositol 3-kinase regulatory subunit gamma isoform X1 [K02649]
* VWF (127539006): von Willebrand factor [K03900]
* FGA (127541400): fibrinogen alpha chain [K03903]
* FGB (127540314): fibrinogen beta chain [K03904]
* FGG (127540392): fibrinogen gamma chain [K03905]
* F2R (127558722): coagulation factor II (thrombin) receptor [K03914]
* F2RL3 (127543492): coagulation factor II (thrombin) receptor-like 3 [K04236]
* PTGIR (127556279): prostacyclin receptor [K04263]
* TBXA2R (127544979): thromboxane A2 receptor [K04264]
* P2RY1 (127558397): P2Y purinoceptor 1 [K04270]
* P2RY12 (127552935): P2Y purinoceptor 12 [K04298]
* 127543087: cAMP-dependent protein kinase catalytic subunit alpha [K04345; EC 2.7.11.11]
* PRKACA (127544835): cAMP-dependent protein kinase catalytic subunit alpha [K04345; EC 2.7.11.11]
* 127548938: cAMP-dependent protein kinase catalytic subunit alpha-like [K04345; EC 2.7.11.11]
* PRKACB (127563015): cAMP-dependent protein kinase catalytic subunit beta isoform X1 [K04345; EC 2.7.11.11]
* RASGRP1 (127549211): RAS guanyl-releasing protein 1 [K04350]
* RAP1A (127559326): Ras-related protein Rap-1A [K04353]
* MAPK1 (127545795): mitogen-activated protein kinase 1 isoform X1 [K04371; EC 2.7.11.24]
* MAPK3 (127556083): mitogen-activated protein kinase 3 [K04371; EC 2.7.11.24]
* MAPK11 (127538834): mitogen-activated protein kinase 11 [K04441; EC 2.7.11.24]
* MAPK12 (127538838): mitogen-activated protein kinase 12 [K04441; EC 2.7.11.24]
* MAPK13 (127561225): mitogen-activated protein kinase 13 [K04441; EC 2.7.11.24]
* MAPK14 (127561226): mitogen-activated protein kinase 14 isoform X1 [K04441; EC 2.7.11.24]
* AKT1 (127549861): RAC-alpha serine/threonine-protein kinase [K04456; EC 2.7.11.1]
* AKT2 (127556193): RAC-beta serine/threonine-protein kinase [K04456; EC 2.7.11.1]
* AKT3 (127559596): RAC-gamma serine/threonine-protein kinase isoform X1 [K04456; EC 2.7.11.1]
* 127541249: transforming protein RhoA-like isoform X1 [K04513]
* 127549354: transforming protein RhoA-like [K04513]
* RHOA (127554850): transforming protein RhoA [K04513]
* ROCK1 (127543967): rho-associated protein kinase 1 isoform X1 [K04514; EC 2.7.11.39]
* GNAI1 (127538251): guanine nucleotide-binding protein G(i) subunit alpha [K04630]
* GNAI2 (127554531): guanine nucleotide-binding protein G(i) subunit alpha [K04630]
* GNAI3 (127559382): guanine nucleotide-binding protein G(i) subunit alpha [K04630]
* GNAS (127548965): guanine nucleotide-binding protein G(s) subunit alpha [K04632]
* 127541331: guanine nucleotide-binding protein G(q) subunit alpha [K04634]
* GNA13 (127560565): guanine nucleotide-binding protein subunit alpha-13 [K04639]
* ITPR1 (127551451): inositol 1,4,5-trisphosphate receptor type 1 isoform X1 [K04958]
* ITPR2 (127539174): inositol 1,4,5-trisphosphate receptor type 2 [K04959]
* ITPR3 (127561144): inositol 1,4,5-trisphosphate receptor type 3 isoform X1 [K04960]
* 127540814: actin-3 isoform X1 [K05692]
* 127542395: actin, cytoplasmic 1-like [K05692]
* 127547611: actin, cytoskeletal 4-like [K05692]
* 127551984: actin, cytoplasmic type 5 [K05692]
* ACTG1 (127560651): actin, cytoplasmic 2 [K05692]
* ACTB (127563434): actin, cytoplasmic 1 isoform X1 [K05692]
* FYN (127562100): tyrosine-protein kinase Fyn isoform X1 [K05703; EC 2.7.10.2]
* SRC (127550415): proto-oncogene tyrosine-protein kinase Src isoform X1 [K05704; EC 2.7.10.2]
* ITGB1 (127539184): integrin beta-1 isoform X1 [K05719]
* ARHGAP35 (127556261): LOW QUALITY PROTEIN: rho GTPase-activating protein 35 [K05732]
* LYN (127543855): tyrosine-protein kinase Lyn isoform X1 [K05854; EC 2.7.10.2]
* SYK (127538436): tyrosine-protein kinase SYK isoform X1 [K05855; EC 2.7.10.2]
* PLCB3 (127539641): 1-phosphatidylinositol 4,5-bisphosphate phosphodiesterase beta-3 isoform X1 [K05858; EC 3.1.4.11]
* PLCB4 (127548499): 1-phosphatidylinositol 4,5-bisphosphate phosphodiesterase beta-4 isoform X1 [K05858; EC 3.1.4.11]
* PLCB1 (127548500): 1-phosphatidylinositol 4,5-bisphosphate phosphodiesterase beta-1 isoform X1 [K05858; EC 3.1.4.11]
* PLCB2 (127549225): 1-phosphatidylinositol 4,5-bisphosphate phosphodiesterase beta-2 isoform X1 [K05858; EC 3.1.4.11]
* PLCG2 (127548673): 1-phosphatidylinositol 4,5-bisphosphate phosphodiesterase gamma-2 [K05859; EC 3.1.4.11]
* PRKCI (127552867): protein kinase C iota type [K06069; EC 2.7.11.13]
* COL1A2 (127539292): collagen type I alpha [K06236]
* COL1A1 (127560318): collagen type I alpha [K06236]
* GP1BA (127560940): platelet glycoprotein Ib alpha chain [K06261]
* GP1BB (127545742): platelet glycoprotein Ib beta chain [K06262]
* GP9 (127553141): platelet glycoprotein IX [K06263]
* 127558234: platelet glycoprotein VI-like isoform X1 [K06264]
* PPP1CA (127541293): serine/threonine-protein phosphatase PP1 catalytic subunit [K06269; EC 3.1.3.16]
* PPP1CC (127545469): serine/threonine-protein phosphatase PP1 catalytic subunit [K06269; EC 3.1.3.16]
* PPP1CB (127548703): serine/threonine-protein phosphatase PP1 catalytic subunit [K06269; EC 3.1.3.16]
* PPP1R12A (127564078): protein phosphatase 1 regulatory subunit 12A [K06270]
* VASP (127556310): vasodilator-stimulated phosphoprotein isoform X1 [K06274]
* ITGA2B (127560346): integrin alpha-IIb isoform X1 [K06476]
* ITGA2 (127544486): integrin alpha-2 [K06481]
* ITGB3 (127560390): integrin beta-3 [K06493]
* LCP2 (127550190): lymphocyte cytosolic protein 2 [K07361]
* BTK (127542490): tyrosine-protein kinase BTK [K07370; EC 2.7.10.2]
* PRKG1 (127552152): cGMP-dependent protein kinase 1 isoform X1 [K07376; EC 2.7.11.12]
* RAP1B (127538164): ras-related protein Rap-1b [K07836]
* 127541432: ras-related protein Rap-1b-like [K07836]
* FCER1G (127562487): high affinity immunoglobulin epsilon receptor subunit gamma [K07983]
* ADCY1 (127544134): adenylate cyclase 1 [K08041; EC 4.6.1.1]
* ADCY2 (127543614): adenylate cyclase 2 [K08042; EC 4.6.1.1]
* ADCY3 (127548786): adenylate cyclase 3 [K08043; EC 4.6.1.1]
* ADCY4 (127551100): adenylate cyclase 4 [K08044; EC 4.6.1.1]
* ADCY5 (127554148): adenylate cyclase 5 [K08045; EC 4.6.1.1]
* ADCY6 (127564773): adenylate cyclase 6 [K08046; EC 4.6.1.1]
* ADCY7 (127550695): adenylate cyclase 7 [K08047; EC 4.6.1.1]
* ADCY8 (127544457): adenylate cyclase 8 [K08048; EC 4.6.1.1]
* ADCY9 (127542142): adenylate cyclase 9 [K08049; EC 4.6.1.1]
* SNAP23 (127549290): synaptosomal-associated protein 23 [K08508]
* VAMP8 (127547444): vesicle-associated membrane protein 8 [K08512]
* ADAMTS13 (127546843): a disintegrin and metalloproteinase with thrombospondin motifs 13 [K08627; EC 3.4.24.87]
* GUCY1B1 (127541757): guanylate cyclase soluble subunit beta-1 [K12319; EC 4.6.1.2]
* ARHGEF1 (127556398): rho guanine nucleotide exchange factor 1 isoform X1 [K12330]
* RASGRP2 (127540089): RAS guanyl-releasing protein 2 [K12361]
* 127543987: myosin regulatory light polypeptide 9 isoform X1 [K12757]
* 127543988: myosin regulatory light chain 12B [K12757]
* NOS3 (127564122): nitric-oxide synthase, endothelial [K13242; EC 1.14.13.39]
* ORAI1 (127545441): calcium release-activated calcium channel protein 1 [K16056]
* STIM1 (127555273): stromal interaction molecule 1 [K16059]
* PLA2G4B (127546633): cytosolic phospholipase A2 [K16342; EC 3.1.1.4]
* PLA2G4D (127546635): cytosolic phospholipase A2 [K16342; EC 3.1.1.4]
* PLA2G4E (127549274): cytosolic phospholipase A2 [K16342; EC 3.1.1.4]
* PLA2G4F (127549276): cytosolic phospholipase A2 [K16342; EC 3.1.1.4]
* PLA2G4C (127556606): cytosolic phospholipase A2 [K16342; EC 3.1.1.4]
* PLA2G4A (127562791): cytosolic phospholipase A2 [K16342; EC 3.1.1.4]
* FERMT3 (127540652): kindlin 3 [K17084]
* ROCK2 (127548167): rho-associated protein kinase 2 isoform X1 [K17388; EC 2.7.11.39]
* APBB1IP (127564471): amyloid beta A4 precursor protein-binding family B member 1-interacting protein [K17704]
* PRKCZ (127555989): protein kinase C zeta type isoform X1 [K18952; EC 2.7.11.13]
* PRKG2 (127540897): cGMP-dependent protein kinase 2 [K19477; EC 2.7.11.12]
* COL3A1 (127554480): collagen type III alpha [K19720]
* PIK3CG (127538848): phosphatidylinositol 4,5-bisphosphate 3-kinase catalytic subunit gamma isoform isoform X1 [K21289; EC 2.7.1.153]
* PIK3R5 (127560797): phosphoinositide 3-kinase regulatory subunit 5 isoform X1 [K21290]
